A KEGG organism pathway
Organism: Novosphingobium aeonii I1 (Prokaryotes > Bacteria > Alphaproteobacteria > Sphingomonadales)
Genes are placed on KEGG's reference pathway by orthology. The organism may not use every step.
Only part of this genome's gene assignments is listed here.

## Reactions
* Malonyl-[acp] methyl ester => 3-Ketoglutaryl-[acp] methyl ester. Malonyl-[acp] methyl ester + Malonyl-[acyl-carrier protein] <=> 3-Ketoglutaryl-[acp] methyl ester + CO2 + Acyl-carrier protein (R10115, EC 2.3.1.179). Catalysed by 3-oxoacyl-[acyl-carrier-protein] synthase II: fabF (ACLIMP_08540).
* Glutaryl-[acp] methyl ester => 3-Ketopimeloyl-[acp] methyl ester. Glutaryl-[acp] methyl ester + Malonyl-[acyl-carrier protein] <=> 3-Ketopimeloyl-[acp] methyl ester + CO2 + Acyl-carrier protein (R10119, EC 2.3.1.179). Catalysed by 3-oxoacyl-[acyl-carrier-protein] synthase II: fabF.

The pathway described above: Biotin metabolism - Novosphingobium aeonii I1
KEGG pathway naeo00780
Class: Metabolism > Metabolism of cofactors and vitamins
